Coenzyme A biosynthesis in Bacterioplanes sanyensis

Class: Cofactor biosynthesis. Proteins placed by automatic annotation (unreviewed entries).

Sub-pathway: CoA from (R)-pantothenate
Step 1 of 5: pantothenate kinase (EC 2.7.1.33). Genes: coaX (CHH28_01820, A0A222FFX4)
  (R)-pantothenate + ATP = (R)-4'-phosphopantothenate + ADP + H(+) [RHEA:16373]
Step 3 of 5: phosphopantothenoylcysteine decarboxylase (EC 4.1.1.36); phosphopantothenate--cysteine ligase (CTP) (EC 6.3.2.5). Genes: coaBC (CHH28_03000, A0A222FGY8)
  N-[(R)-4-phosphopantothenoyl]-L-cysteine + H(+) = (R)-4'-phosphopantetheine + CO2 [RHEA:16793]
  (R)-4'-phosphopantothenate + L-cysteine + CTP = N-[(R)-4-phosphopantothenoyl]-L-cysteine + CMP + diphosphate + H(+) [RHEA:19397]
Step 4 of 5: pantetheine-phosphate adenylyltransferase (EC 2.7.7.3). Genes: coaD (CHH28_02960, A0A222FHI1)
  (R)-4'-phosphopantetheine + ATP + H(+) = 3'-dephospho-CoA + diphosphate [RHEA:19801]
Step 5 of 5: dephospho-CoA kinase (EC 2.7.1.24). Genes: coaE (CHH28_09755, A0A222FIY3)
  3'-dephospho-CoA + ATP = ADP + CoA + H(+) [RHEA:18245]
